# Mismatch repair - Pseudactinotalea sp. HY158
KEGG pathway psei03430
Organism: Pseudactinotalea sp. HY158 (Prokaryotes > Bacteria > Actinomycetota > Pseudactinotalea)
Genes are placed on KEGG's reference pathway by orthology. The organism may not use every step.
Class: Genetic Information Processing > Replication and repair

DNA mismatch repair (MMR) is a highly conserved biological pathway that plays a key role in maintaining genomic stability. MMR corrects DNA mismatches generated during DNA replication, thereby preventing mutations from becoming permanent in dividing cells. MMR also suppresses homologous recombination and was recently shown to play a role in DNA damage signaling. Defects in MMR are associated with genome-wide instability, predisposition to certain types of cancer including HNPCC, resistance to certain chemotherapeutic agents, and abnormalities in meiosis and sterility in mammalian systems. The Escherichia coli MMR pathway has been extensively studied and is well characterized. In E. coli, the mismatch-activated MutS-MutL-ATP complex licenses MutH to incise the nearest unmethylated GATC sequence. UvrD and an exonuclease generate a gap. This gap is filled by pol III and DNA ligase. The GATC sites are then methylated by Dam. Several human MMR proteins have been identified based on their homology to E. coli MMR proteins. These include human homologs of MutS and MutL. Although E. coli MutS and MutL proteins are homodimers, human MutS and MutL homologs are heterodimers. The role of hemimethylated dGATC sites as a signal for strand discrimination is not conserved from E. coli to human. Human MMR is presumed to be nick-directed in vivo, and is thought to discriminate daughter and template strands using a strand-specific nick.

## Genes
* GCE65_12780: AAA family ATPase [K03657; EC 5.6.2.4]
* GCE65_12795: hypothetical protein [K03657; EC 5.6.2.4]
* GCE65_12800: AAA family ATPase [K03657; EC 5.6.2.4]
* pcrA (GCE65_13265): DNA helicase PcrA [K03657; EC 5.6.2.4]
* GCE65_03820: exodeoxyribonuclease VII large subunit [K03601; EC 3.1.11.6]
* GCE65_03815: exodeoxyribonuclease VII small subunit [K03602; EC 3.1.11.6]
* GCE65_11890: single-stranded DNA-binding protein [K03111]
* GCE65_14615: single-stranded DNA-binding protein [K03111]
* ssb (GCE65_15915): single-stranded DNA-binding protein [K03111]
* dnaE (GCE65_10080): DNA polymerase III subunit alpha [K02337; EC 2.7.7.7]
* GCE65_00010: DNA polymerase III subunit beta [K02338; EC 2.7.7.7]
* GCE65_08600: DNA polymerase III subunit delta [K02340; EC 2.7.7.7]
* GCE65_01835: DNA polymerase III subunit delta' [K02341; EC 2.7.7.7]
* GCE65_06865: DEDD exonuclease domain-containing protein [K02342; EC 2.7.7.7]
* GCE65_08285: DNA polymerase III subunit epsilon [K02342; EC 2.7.7.7]
* ligA (GCE65_04955): NAD-dependent DNA ligase LigA [K01972; EC 6.5.1.2]
